Tetrahydrofolate biosynthesis in Chryseobacterium indologenes

Class: Cofactor biosynthesis. Proteins placed by automatic annotation (unreviewed entries).

Sub-pathway: 2-amino-4-hydroxy-6-hydroxymethyl-7,8-dihydropteridine diphosphate from 7,8-dihydroneopterin triphosphate
Step 3 of 4: dihydroneopterin aldolase (EC 4.1.2.25). Genes: AOB46_07200 (A0A0N0ZWT1)
  7,8-dihydroneopterin = 6-hydroxymethyl-7,8-dihydropterin + glycolaldehyde [RHEA:10540]

Sub-pathway: 7,8-dihydrofolate from 2-amino-4-hydroxy-6-hydroxymethyl-7,8-dihydropteridine diphosphate and 4-aminobenzoate
Step 1 of 2: dihydropteroate synthase (EC 2.5.1.15). Genes: AOB46_03435 (A0A0N0IYF0)
  (7,8-dihydropterin-6-yl)methyl diphosphate + 4-aminobenzoate = 7,8-dihydropteroate + diphosphate [RHEA:19949]

Sub-pathway: 5,6,7,8-tetrahydrofolate from 7,8-dihydrofolate
Step 1 of 1: dihydrofolate reductase (EC 1.5.1.3). Genes: AOB46_18320 (A0A0N0IUJ3)
  (6S)-5,6,7,8-tetrahydrofolate + NADP(+) = 7,8-dihydrofolate + NADPH + H(+) [RHEA:15009]

Not placed at a step:
Other members. Genes: AOB46_07380 (A0A0N0IX92)
